COPI-dependent Golgi-to-ER retrograde traffic

Organism: Xenopus tropicalis
Source: Reactome R-XTR-6811434; GO: retrograde vesicle-mediated transport, Golgi to endoplasmic reticulum (GO:0006890)

Inferred computationally, by protein orthology, from the curated human pathway; names of forms and residue numbers follow that pathway's proteins.

Parent pathway: Golgi-to-ER retrograde transport

References, PMID: 10469566, 9813082, 23378591, 23873287, 8001155, 19854180, 25364732, 24119662, 23732476

Steps, following the curated links (steps without a link are placed after those that make their inputs):

Step 1. Retrograde COPI vesicles bind kinesin and microtubules
Reaction: RAB1:GTP:coatomer:p24 dimers:SEC22B:cargo [transport vesicle] + Kinesins:microtubule [cytosol] -> RAB1:GTP:coatomer:p24 dimers:SEC22B:kinesins:microtubules [transport vesicle]
Where:
  RAB1:GTP:coatomer:p24 dimers:SEC22B:cargo = complex of p24 dimers, Golgi-to-ER cargo, Ghost homologue of SEC22B, RAB1:GTP, coatomer
  p24 dimers = any of TMED10 dimer, TMED2 dimer, TMED7 dimer, TMED9 dimer
  TMED10 dimer = complex of 2 TMED10
  TMED2 dimer = complex of 2 TMED2
  TMED7 dimer = complex of 2 TMED7
  TMED9 dimer = complex of 2 TMED9
  Golgi-to-ER cargo = any of SURF4:p24 complex, KDELR1, KDELR2
  SURF4:p24 complex = complex of TMED9 dimer, surf4.2(2-269), TMED2 dimer, TMED10 dimer
  RAB1:GTP = complex of GTP, Ghost homologue of RAB1
  coatomer = complex of trimeric coatomer complex, tetrameric coatomer complex
  trimeric coatomer complex = complex of COPE, COPB2, COPA
  tetrameric coatomer complex = complex of COPZ1,2, ARCN1, COPB1, COPG1,2
  COPZ1,2 = any of COPZ1, COPZ2
  COPG1,2 = any of COPG1, COPG2
  Kinesins:microtubule = complex of Kinesins, Microtubule
  Kinesins = any of Chromokinesin dimers, Kinesin-5 homotetramer, Centralspindlin, CENP-E dimer, KIF26A, KIF26B, KIF6, KIF9 dimer
  Chromokinesin dimers = any of Kinesin-10, Kinesin-4 homodimers
  Kinesin-10 = complex of 2 KIF22
  Kinesin-4 homodimers = any of KIF4A homodimer, KIF4B homodimer
  KIF4A homodimer = complex of 2 KIF4A
  KIF4B homodimer = complex of 2 KIF4B (kif4a)
  Kinesin-5 homotetramer = complex of 4 KIF11
  Centralspindlin = complex of 2 Kinesin-6, 2 racgap1
  Kinesin-6 = any of KIF23, KIF20A
  CENP-E dimer = complex of 2 CENPE
  KIF9 dimer = complex of 2 KIF9
  Microtubule = complex of 13 Microtubule protofilament
  RAB1:GTP:coatomer:p24 dimers:SEC22B:kinesins:microtubules = complex of RAB1:GTP:coatomer:p24 dimers:SEC22B:cargo, Kinesins:microtubule
References, PMID: 17113389, 20136777, 7844144
Next: step 2

Step 2. Retrograde vesicle is tethered at the ER by the NRZ complex and t-SNAREs
Reaction: RAB1:GTP:coatomer:p24 dimers:SEC22B:kinesins:microtubules [transport vesicle] + STX18:USE1L:BNIP1 [endoplasmic reticulum membrane] + NBAS:RINT1:ZW10 [cytosol] -> RAB1:GTP:coatomer:p24 dimers:SEC22B:cargo:NBAS:RINT1:ZW10:STX18:USE1L:BNIP1 [endoplasmic reticulum membrane] + Kinesins:microtubule [cytosol]
Where:
  STX18:USE1L:BNIP1 = complex of STX18, USE1, BNIP1
  NBAS:RINT1:ZW10 = complex of RINT1, ZW10, NBAS
  RAB1:GTP:coatomer:p24 dimers:SEC22B:cargo:NBAS:RINT1:ZW10:STX18:USE1L:BNIP1 = complex of p24 dimers, RAB1:GTP, STX18:USE1L:BNIP1, coatomer, Golgi-to-ER cargo, NBAS:RINT1:ZW10, Ghost homologue of SEC22B
References, PMID: 16571679, 11739780, 20462495, 20005805, 20534429, 19758564, 15029241, 21550981, 22013193, 25364732, 15272311, 19369418, 11493604, 14504276

Step 3. NSF and SNAPs bind cis-SNARE at the ER membrane
Reaction: 3 SNAPs [cytosol] + NSF hexamer [cytosol] + SEC22B:STX18:USE1L:BNIP1 [endoplasmic reticulum membrane] -> SEC22B:STX18:USE1:BNIP1L:3xSNAPs:NSF hexamer [endoplasmic reticulum membrane]
Where:
  SNAPs = any of NAPA, NAPB, NAPG
  NSF hexamer = complex of 6 NSF
  SEC22B:STX18:USE1L:BNIP1 = complex of STX18:USE1L:BNIP1, Ghost homologue of SEC22B
  SEC22B:STX18:USE1:BNIP1L:3xSNAPs:NSF hexamer = complex of 3 SNAPs, NSF hexamer, STX18:USE1L:BNIP1, Ghost homologue of SEC22B
References, PMID: 8221884, 16912714, 19164740, 8620540

Members (37): arcn1, bnip1, cenpe, copa, copb1, copb2, cope, copg1, copg2, copz1, copz2, kdelr1, kdelr2, kif11, kif20a, kif22, kif23, kif26a, kif26b, kif4a, kif6, kif9, napa, napb, napg, nbas, nsf, racgap1, rint1, stx18, surf4.2, tmed10, tmed2, tmed7, tmed9, use1, zw10